One subsystem of panAsp_v2_187_50_1385 (panAsp-GEM), a genome-scale metabolic model of Aspergillus oryzae: 1 reaction.

Boundary reactions, extracellular, closed by default: phenylacetaldehyde.

Subsystem: Uptake reactions (Secondary metabolites)